# Predicted complex BCAS2-LINS1
Organism: Homo sapiens
Complex Portal accession: CPX-13572

Components:
- BCAS2 (Pre-mRNA-splicing factor SPF27, UniProt O75934)
- LINS1 (Protein Lines homolog 1, UniProt Q8NG48)

hu.MAP: huMAP3_03290.1
Evidence: machine learning method evidence used in automatic assertion (ECO:0008004)